A KEGG organism pathway
Organism: Streptomyces venezuelae (Prokaryotes > Bacteria > Actinomycetota > Streptomyces)
Derived from the reference map by orthology, which does not show that the pathway is active here.

[Reaction sequence 1]
1) D-Glucose 1-phosphate => dTDP-glucose. dTTP + D-Glucose 1-phosphate <=> Diphosphate + dTDP-glucose (R02328, EC 2.7.7.24). Catalysed by glucose-1-phosphate thymidylyltransferase: SVEN_5996.
2) dTDP-glucose => dTDP-4-oxo-6-deoxy-D-glucose. dTDP-glucose <=> dTDP-4-oxo-6-deoxy-D-glucose + H2O (R06513, EC 4.2.1.46). Catalysed by dTDP-glucose 4,6-dehydratase: SVEN_5998.
3) dTDP-4-oxo-6-deoxy-D-glucose <=> dTDP-4-dehydro-beta-L-rhamnose (R06514, EC 5.1.3.13). Catalysed by dTDP-4-dehydrorhamnose 3,5-epimerase: SVEN_7181.
4) dTDP-4-dehydro-beta-L-rhamnose => dTDP-L-rhamnose. dTDP-L-rhamnose + NADP+ <=> dTDP-4-dehydro-beta-L-rhamnose + NADPH + H+ (R02777, EC 1.1.1.133). Catalysed by dTDP-4-dehydrorhamnose reductase: SVEN_5587.

[Reaction sequence 2 (genes listed for only part of it)]
1) dTDP-4-oxo-6-deoxy-D-glucose => dTDP-3,4-dioxo-2,6-dideoxy-D-glucose. dTDP-4-oxo-6-deoxy-D-glucose <=> dTDP-3,4-dioxo-2,6-dideoxy-D-glucose + H2O (R05518, EC 4.2.1.159). Catalysed by dTDP-4-dehydro-6-deoxy-alpha-D-glucopyranose 2,3-dehydratase: SVEN_5994.
2) dTDP-3,4-dioxo-2,6-dideoxy-D-glucose => dTDP-4-oxo-2,6-dideoxy-D-glucose. dTDP-3,4-dioxo-2,6-dideoxy-D-glucose + NADPH + H+ <=> dTDP-4-oxo-2,6-dideoxy-D-glucose + NADP+ (R05526, EC 1.1.1.384). Catalysed by dTDP-3,4-didehydro-2,6-dideoxy-alpha-D-glucose 3-reductase: SVEN_5995.
3) dTDP-4-oxo-2,6-dideoxy-D-glucose => dTDP-4-oxo-2,6-dideoxy-L-mannose. Reaction R08597. No gene is listed for this step.
4) dTDP-4-oxo-2,6-dideoxy-L-mannose => dTDP-L-olivose. Reaction R06434. No gene is listed for this step.

[Further reactions]
- dTDP-3-methyl-4-oxo-2,6-dideoxy-D-glucose <=> dTDP-3-methyl-4-oxo-2,6-dideoxy-L-allose (R08934, EC 5.1.3.-). Catalysed by 5-epimerase: SVEN_5999.
- dTDP-4-oxo-2,6-dideoxy-D-allose <=> dTDP-4-oxo-2,6-dideoxy-L-mannose (R06433, EC 5.1.3.-). Catalysed by 5-epimerase: SVEN_5999.
- dTDP-3-N,N-dimethylamino-2,3,6-trideoxy-4-keto-D-glucose <=> dTDP-3-N,N-dimethylamino-4-oxo-2,3,6-trideoxy-L-allose (R11046, EC 5.1.3.-). Catalysed by 5-epimerase: SVEN_5999.
- dTDP-6-deoxy-beta-L-talose <=> dTDP-L-rhamnose (R10279, EC 5.1.3.25). Catalysed by dTDP-L-rhamnose 4-epimerase: SVEN_6515.

[Compounds on the reference map, across all species]
D-Glucose 1-phosphate; dTDP-4-dehydro-beta-L-rhamnose; dTDP-glucose; dTDP-6-deoxy-beta-L-talose; dTDP-L-rhamnose; dTDP-4-amino-4,6-dideoxy-D-glucose; dTDP-D-glucuronate; dTDP-3,4-dioxo-2,6-dideoxy-D-glucose; dTDP-D-fucose; dTDP-4-dimethylamino-4,6-dideoxy-5-C-methyl-D-allose; dTDP-4-oxo-5-C-methyl-L-rhamnose; dTDP-4-amino-4,6-dideoxy-5-C-methyl-D-allose; dTDP-4-oxo-6-deoxy-D-glucose; dTDP-3-oxo-6-deoxy-D-glucose; dTDP-3-oxo-4,6-dideoxy-D-glucose; dTDP-3-amino-3,4,6-trideoxy-D-glucose; dTDP-D-desosamine; dTDP-6-deoxy-D-allose; dTDP-3-methyl-4-oxo-2,6-dideoxy-L-allose; dTDP-L-mycarose; Maltol; dTDP-L-megosamine; dTDP-L-olivose; dTDP-L-oleandrose; dTDP-4-oxo-2,6-dideoxy-D-glucose; dTDP-3-amino-3,6-dideoxy-D-glucose; dTDP-4-oxo-6-deoxy-D-allose; dTDP-4-oxo-2,6-dideoxy-L-mannose; dTDP-4-oxo-2,6-dideoxy-D-allose; dTDP-D-mycaminose; dTDP-3-amino-2,3,6-trideoxy-4-keto-D-glucose; dTDP-5-dimethyl-L-lyxose; dTDP-3-oxo-2,6-dideoxy-D-glucose; dTDP-2,6-dideoxy-D-kanosamine; dTDP-D-angolosamine; dTDP-4-oxo-2,3,6-trideoxy-D-glucose; dTDP-4-amino-2,3,4,6-tetradeoxy-D-glucose; dTDP-D-forosamine; dTDP-3-methyl-4-oxo-2,6-dideoxy-D-glucose; dTDP-3-amino-3,6-dideoxy-alpha-D-galactopyranose; dTDP-3-dimethylamino-3,6-dideoxy-alpha-D-galactopyranose; dTDP-3-dehydro-6-deoxy-alpha-D-galactopyranose; dTDP-3-acetamido-3,6-dideoxy-alpha-D-galactopyranose; dTDP-alpha-D-fucofuranose; dTDP-3-O-methyl-4-oxo-2,6-dideoxy-L-mannose; dTDP-3-N,N-dimethylamino-2,3,6-trideoxy-4-keto-D-glucose; dTDP-3-N,N-dimethylamino-4-oxo-2,3,6-trideoxy-L-allose; dTDP-4-hydroxyamino-4,6-dideoxy-alpha-D-glucose; dTDP-4-deoxy-4-thio-alpha-D-digitoxose; dTDP-3-O-methyl-beta-L-rhamnose; dTDP-4-oxo-alpha-D-xylose; dTDP-4-oxo-2-deoxy-alpha-D-pentos-2-ene; dTDP-4-oxo-2-deoxy-beta-L-xylose; dTDP-4-amino-2,4-dideoxy-beta-L-xylose; dTDP-4-methylamino-2,4-dideoxy-beta-L-xylose; dTDP-4-ethylamino-3-O-methyl-2,4-dideoxy-L-threo-pentopyranose; dTDP-3-methyl-4-oxo-alpha-D-ribopyranose; dTDP-madurosamine

Name of this pathway: Polyketide sugar unit biosynthesis - Streptomyces venezuelae
KEGG pathway sve00523
Class: Metabolism > Metabolism of terpenoids and polyketides

[Modules complete in this genome]
- dTDP-L-Rha biosynthesis, Glc-1P => dTDP-L-Rha (M00793)

[Related pathways]
- Novobiocin biosynthesis; Staurosporine biosynthesis; Amino sugar and nucleotide sugar metabolism; Streptomycin biosynthesis; Biosynthesis of enediyne antibiotics
